EIF5A hypusination in Verruconis gallopava

Class: Protein modification. Proteins placed by automatic annotation (unreviewed entries).

Member: deoxyhypusine monooxygenase (EC 1.14.99.29). Genes: LIA1 (PV09_06763, A0A0D1YM95)
  [eIF5A protein]-deoxyhypusine + AH2 + O2 = [eIF5A protein]-hypusine + A + H2O [RHEA:14101]
